L-rhamnose metabolism in Trinickia caryophylli

Class: Carbohydrate metabolism. Proteins placed by automatic annotation (unreviewed entries).

Member: L-rhamnose mutarotase (EC 5.1.3.32). Genes: rhaM (SAMN06295900_11598, A0A1X7GG68)
  alpha-L-rhamnose = beta-L-rhamnose [RHEA:25584]
